Chlorophyll degradation in Medicago truncatula

Class: Porphyrin-containing compound metabolism. Proteins placed by automatic annotation (unreviewed entries).

Member: chlorophyllase (EC 3.1.1.14). Genes: B7FMI1, MTR_1g041390 (A0A072VGW2), MTR_1g041385 (A0A072VHG0)
  a chlorophyll + H2O = a chlorophyllide + phytol + H(+) [RHEA:19605]
Other members. Genes: MTR_6g082500 (G7KML3)
